Peptidyl-diphthamide biosynthesis in Sphaeroforma arctica JP610

Class: Protein modification. Proteins placed by automatic annotation (unreviewed entries).

Member: 2-(3-amino-3-carboxypropyl)histidine synthase (EC 2.5.1.108). Genes: SARC_03387 (A0A0L0G617)
  L-histidyl-[translation elongation factor 2] + S-adenosyl-L-methionine = 2-[(3S)-amino-3-carboxypropyl]-L-histidyl-[translation elongation factor 2] + S-methyl-5'-thioadenosine + H(+) [RHEA:36783]
Member: diphthine methyl ester synthase (EC 2.1.1.314). Genes: SARC_03433 (A0A0L0G7Y2)
  2-[(3S)-amino-3-carboxypropyl]-L-histidyl-[translation elongation factor 2] + 4 S-adenosyl-L-methionine = diphthine methyl ester-[translation elongation factor 2] + 4 S-adenosyl-L-homocysteine + 3 H(+) [RHEA:42652]
Other members. Genes: SARC_13218 (A0A0L0FBX5)
